7,8-dihydroneopterin triphosphate biosynthesis in Fusobacterium necrogenes

Class: Cofactor biosynthesis. Proteins placed by automatic annotation (unreviewed entries).

Sub-pathway: 7,8-dihydroneopterin triphosphate from GTP
Step 1 of 1: GTP cyclohydrolase I (EC 3.5.4.16). Genes: folE_1 (NCTC10723_00838, A0A377GWL6), folE_2 (NCTC10723_01427, A0A377GYL9)
  GTP + H2O = 7,8-dihydroneopterin 3'-triphosphate + formate + H(+) [RHEA:17473]
